Glycogen biosynthesis in Bradyrhizobium niftali

Class: Glycan biosynthesis. Proteins placed by automatic annotation (unreviewed entries).

Member: glucose-1-phosphate adenylyltransferase (EC 2.7.7.27). Genes: glgC (E4K65_28380, A0A4Y9LLK2)
  alpha-D-glucose 1-phosphate + ATP + H(+) = ADP-alpha-D-glucose + diphosphate [RHEA:12120]
Member: starch synthase (EC 2.4.1.21). Genes: glgA (E4K65_38325, A0A4Y9LAY2), glgA (E4K65_28375, A0A4Y9LP43)
  [(1->4)-alpha-D-glucosyl](n) + ADP-alpha-D-glucose = [(1->4)-alpha-D-glucosyl](n+1) + ADP + H(+) [RHEA:18189]
Other members. Genes: glgB (E4K65_20220, A0A4Y9LSU9)
